Organism: Cucumis sativus
Source: MapMan bin assignment (MapMan store resource 536)

Genes assigned to this bin (1):
- csav3_7g029140

MapMan bin: Coenzyme metabolism > thiamine pyrophosphate biosynthesis > thiamine diphosphokinase
Identifier: 7.2.5
Parent bin: Coenzyme metabolism > thiamine pyrophosphate biosynthesis
